A KEGG organism pathway
Organism: Sulfurisphaera javensis (Prokaryotes > Archaea > Thermoproteota > Sulfurisphaera)
Projected from a reference pathway through KEGG orthologs, so not all of it need apply to this organism.
Only part of this genome's gene assignments is listed here.

[Reaction sequence 1 (genes listed for only part of it)]
1. Glycine + NAD+ => ADP-5-ethyl-4-methylthiazole-2-carboxylate. Reaction R12026.
2. ADP-5-ethyl-4-methylthiazole-2-carboxylate => 2-(2-Carboxy-4-methylthiazol-5-yl)ethyl phosphate. Reaction R10711.
3. New starting compound: Aminoimidazole ribotide => 4-Amino-2-methyl-5-(phosphooxymethyl)pyrimidine. Aminoimidazole ribotide + S-Adenosyl-L-methionine <=> 4-Amino-2-methyl-5-(phosphooxymethyl)pyrimidine + 5'-Deoxyadenosine + L-Methionine + Formate + CO (R03472, EC 4.1.99.17). Catalysed by phosphomethylpyrimidine synthase: thiC (SJAV_03140).
4. 4-Amino-2-methyl-5-(phosphooxymethyl)pyrimidine => 4-Amino-5-hydroxymethyl-2-methylpyrimidine diphosphate. ATP + 4-Amino-2-methyl-5-(phosphooxymethyl)pyrimidine <=> ADP + 4-Amino-5-hydroxymethyl-2-methylpyrimidine diphosphate (R04509, EC 2.7.4.7). Catalysed by hydroxymethylpyrimidine kinase / phosphomethylpyrimidine kinase / thiamine-phosphate diphosphorylase: thiD_2 (SJAV_15360).
5. 4-Amino-5-hydroxymethyl-2-methylpyrimidine diphosphate + 2-(2-Carboxy-4-methylthiazol-5-yl)ethyl phosphate => Thiamin monophosphate. 4-Amino-5-hydroxymethyl-2-methylpyrimidine diphosphate + 2-(2-Carboxy-4-methylthiazol-5-yl)ethyl phosphate <=> Thiamin monophosphate + Diphosphate + CO2 (R10712, EC 2.5.1.3). Catalysed by hydroxymethylpyrimidine kinase / phosphomethylpyrimidine kinase / thiamine-phosphate diphosphorylase: thiD_2.
6. Thiamin monophosphate => Thiamin diphosphate. Reaction R00617.

[Reaction sequence 2 (genes listed for only part of it)]
1. 5-(2-Hydroxyethyl)-4-methylthiazole => 4-Methyl-5-(2-phosphooxyethyl)thiazole. Reaction R04448.
2. New starting compound: 4-Amino-5-hydroxymethyl-2-methylpyrimidine => 4-Amino-2-methyl-5-(phosphooxymethyl)pyrimidine. ATP + 4-Amino-5-hydroxymethyl-2-methylpyrimidine <=> ADP + 4-Amino-2-methyl-5-(phosphooxymethyl)pyrimidine (R03471, EC 2.7.1.49). Catalysed by hydroxymethylpyrimidine kinase / phosphomethylpyrimidine kinase / thiamine-phosphate diphosphorylase: thiD_2.
3. 4-Amino-2-methyl-5-(phosphooxymethyl)pyrimidine => 4-Amino-5-hydroxymethyl-2-methylpyrimidine diphosphate. Reaction R04509 (thiD_2), as in step 4 of reaction sequence 1.
4. 4-Amino-5-hydroxymethyl-2-methylpyrimidine diphosphate + 4-Methyl-5-(2-phosphooxyethyl)thiazole => Thiamin monophosphate. 4-Amino-5-hydroxymethyl-2-methylpyrimidine diphosphate + 4-Methyl-5-(2-phosphooxyethyl)thiazole <=> Diphosphate + Thiamin monophosphate (R03223, EC 2.5.1.3). Catalysed by hydroxymethylpyrimidine kinase / phosphomethylpyrimidine kinase / thiamine-phosphate diphosphorylase: thiD_2.

[Further reactions]
Adenylyl-[sulfur-carrier protein] => Thiocarboxy-[sulfur-carrier protein]. [Enzyme]-S-sulfanylcysteine + Adenylyl-[sulfur-carrier protein] + Reduced acceptor <=> AMP + Thiocarboxy-[sulfur-carrier protein] + [Enzyme]-cysteine + Acceptor (R07461, EC 2.8.1.4). Catalysed by tRNA uracil 4-sulfurtransferase: thiI (SJAV_05670).

Name of this pathway: Thiamine metabolism - Sulfurisphaera javensis
KEGG pathway sjv00730
Class: Metabolism > Metabolism of cofactors and vitamins

[Modules complete in this genome]
Thiamine biosynthesis, archaea, AIR (+ NAD+) => TMP/TPP (M00896)
